MapMan bin: External stimuli response > symbiont > symbiosis signalling pathway > LysM receptor kinase (NFR1/LYK3)
Species: Gossypium hirsutum
Database: MapMan bin assignment (PLAZA 5.0)
Identifier: 26.10.1.1
Parent bin: External stimuli response > symbiont > symbiosis signalling pathway

Genes assigned to this bin (6):
- Gohir.D11G235800
- Gohir.D11G048100
- Gohir.A11G044600
- Gohir.A11G044700
- Gohir.D11G048200
- Gohir.A11G222300
